Aeromonas_bestiarum_S12_bc12_testmultiplegenomes (TheMEMOLab/SalmonMicrobialGenomeAtlas_SMGA): Vitamin B6 metabolism
Organism: Aeromonas bestiarum
14 reactions and 12 genes.

1. Erythrose 4-phosphate dehydrogenase (E4PD), EC 1.2.1.72
   D-Erythrose 4-phosphate + H2O + NAD+ ⇌ 4-Phospho-D-erythronate + 2 H+ + NADH  (cytosol)
   Genes: Aeromonas_bestiarum_S12_bc12__testmultiplegenomes.RAST.CDS.3682

2. Erythronate 4-phosphate (4per) dehydrogenase (PERD), EC 1.1.1.290
   4-Phospho-D-erythronate + NAD+ ⇌ H+ + NADH + 2-Oxo-3-hydroxy-4-phosphobutanoate  (cytosol)
   Genes: Aeromonas_bestiarum_S12_bc12__testmultiplegenomes.RAST.CDS.1645

3. O-Phospho-4-hydroxy-L-threonine:2-oxoglutarate aminotransferase (OHPBAT), EC 2.6.1.52
   L-glutamate + 2-Oxo-3-hydroxy-4-phosphobutanoate ⇌ 2-Oxoglutarate + O-Phospho-4-hydroxy-L-threonine  (cytosol)
   Genes: Aeromonas_bestiarum_S12_bc12__testmultiplegenomes.RAST.CDS.2397

4. 4-Hydroxy-L-threonine synthase (4HTHRS), EC 4.2.3, 4.2.3.1
   H2O + O-Phospho-4-hydroxy-L-threonine → 4-Hydroxy-L-threonine + phosphate  (cytosol)
   Genes: Aeromonas_bestiarum_S12_bc12__testmultiplegenomes.RAST.CDS.1241

5. NAD-dependent threonine 4-phosphate dehydrogenase (PHTHRDH)
   NAD+ + O-Phospho-4-hydroxy-L-threonine ⇌ 2-Amino-3-oxo-4-phosphonooxybutyrate + H+ + NADH  (cytosol)
   Genes: Aeromonas_bestiarum_S12_bc12__testmultiplegenomes.RAST.CDS.3516

6. 4-(phosphonooxy)threonine:NAD oxidoreductase (POTOR)
   NAD+ + O-Phospho-4-hydroxy-L-threonine ⇌ 3-Amino-2-oxopropyl phosphate + CO2 + NADH  (cytosol)
   Genes: Aeromonas_bestiarum_S12_bc12__testmultiplegenomes.RAST.CDS.3516

7. pyridoxine 5-phosphate synthase (PDX5PSYN)
   3-Amino-2-oxopropyl phosphate + 1-deoxy-D-xylulose 5-phosphate → 2 H2O + H+ + Pyridoxine 5-phosphate + phosphate  (cytosol)
   Genes: Aeromonas_bestiarum_S12_bc12__testmultiplegenomes.RAST.CDS.3659

8. Pyridoxine 5-Phosphate Oxidase (PDX5PO)
   O2 + Pyridoxine 5-phosphate → Hydrogen peroxide + Pyridoxal 5-phosphate  (cytosol)
   Genes: Aeromonas_bestiarum_S12_bc12__testmultiplegenomes.RAST.CDS.2969

9. Pyridoxal 5-Phosphate Phosphatase (PYDXPP), EC 3.1.3.74
   H2O + Pyridoxal 5-phosphate → phosphate + Pyridoxal  (cytosol)
   Genes: Aeromonas_bestiarum_S12_bc12__testmultiplegenomes.RAST.CDS.1674 or Aeromonas_bestiarum_S12_bc12__testmultiplegenomes.RAST.CDS.4395

10. Pyridoxal Kinase (PYDXK), EC 2.7.1.35
   ATP + Pyridoxal → ADP + H+ + Pyridoxal 5-phosphate  (cytosol)
   Genes: Aeromonas_bestiarum_S12_bc12__testmultiplegenomes.RAST.CDS.3215 or Aeromonas_bestiarum_S12_bc12__testmultiplegenomes.RAST.CDS.3216 or Aeromonas_bestiarum_S12_bc12__testmultiplegenomes.RAST.CDS.1985

11. pyridoxine 5-phosphate oxidase (anaerboic (PDX5PO2)
   NAD+ + Pyridoxine 5-phosphate → H+ + NADH + Pyridoxal 5-phosphate  (cytosol)

12. Pyridoxamine Kinase (PYDAMK), EC 2.7.1.35
   ATP + Pyridoxamine → ADP + H+ + Pyridoxamine 5-phosphate  (cytosol)
   Genes: Aeromonas_bestiarum_S12_bc12__testmultiplegenomes.RAST.CDS.1985 or Aeromonas_bestiarum_S12_bc12__testmultiplegenomes.RAST.CDS.3215 or Aeromonas_bestiarum_S12_bc12__testmultiplegenomes.RAST.CDS.3216

13. Pyridoxamine 5-Phosphate Oxidase (PYAM5POr)
   H2O + O2 + Pyridoxamine 5-phosphate → Hydrogen peroxide + Ammonium + Pyridoxal 5-phosphate  (cytosol)
   Genes: Aeromonas_bestiarum_S12_bc12__testmultiplegenomes.RAST.CDS.2969

14. Pyridoxine Kinase (PYDXNK), EC 2.7.1.35
   ATP + Pyridoxine → ADP + H+ + Pyridoxine 5-phosphate  (cytosol)
   Genes: Aeromonas_bestiarum_S12_bc12__testmultiplegenomes.RAST.CDS.3216 or Aeromonas_bestiarum_S12_bc12__testmultiplegenomes.RAST.CDS.3215 or Aeromonas_bestiarum_S12_bc12__testmultiplegenomes.RAST.CDS.1985

Genes: Aeromonas_bestiarum_S12_bc12__testmultiplegenomes.RAST.CDS.1241, Aeromonas_bestiarum_S12_bc12__testmultiplegenomes.RAST.CDS.3682, Aeromonas_bestiarum_S12_bc12__testmultiplegenomes.RAST.CDS.2397, Aeromonas_bestiarum_S12_bc12__testmultiplegenomes.RAST.CDS.2969, Aeromonas_bestiarum_S12_bc12__testmultiplegenomes.RAST.CDS.3659, Aeromonas_bestiarum_S12_bc12__testmultiplegenomes.RAST.CDS.1645, Aeromonas_bestiarum_S12_bc12__testmultiplegenomes.RAST.CDS.3516, Aeromonas_bestiarum_S12_bc12__testmultiplegenomes.RAST.CDS.1985, Aeromonas_bestiarum_S12_bc12__testmultiplegenomes.RAST.CDS.3215, Aeromonas_bestiarum_S12_bc12__testmultiplegenomes.RAST.CDS.3216, Aeromonas_bestiarum_S12_bc12__testmultiplegenomes.RAST.CDS.1674, Aeromonas_bestiarum_S12_bc12__testmultiplegenomes.RAST.CDS.4395